MapMan bin: DNA damage response > homologous recombination repair (HR) > exonuclease (EXO1)
Species: Cucumis sativus
Database: MapMan bin assignment (MapMan store resource 536)
Identifier: 14.3.2
Parent bin: DNA damage response > homologous recombination repair (HR)

Genes assigned to this bin (2):
- csav3_1g007030
- csav3_1g032850
